# Mismatch repair - Paraburkholderia terricola
KEGG pathway pts03430
Organism: Paraburkholderia terricola (Prokaryotes > Bacteria > Betaproteobacteria > Paraburkholderia)
Projected from a reference pathway through KEGG orthologs, so not all of it need apply to this organism.
Only part of this genome's gene assignments is listed here.
Class: Genetic Information Processing > Replication and repair

## Genes
  ligA (CUJ90_10540): NAD-dependent DNA ligase LigA [K01972; EC 6.5.1.2]
  CUJ90_04795: DNA polymerase III subunit alpha [K02337; EC 2.7.7.7]
  CUJ90_00010: DNA polymerase III subunit beta [K02338; EC 2.7.7.7]
  CUJ90_03615: DNA polymerase III subunit chi [K02339; EC 2.7.7.7]
  CUJ90_15445: DNA polymerase III subunit delta [K02340; EC 2.7.7.7]
  holB (CUJ90_08505): DNA polymerase III subunit delta' [K02341; EC 2.7.7.7]
  CUJ90_13005: DNA polymerase III subunit epsilon [K02342; EC 2.7.7.7]
  CUJ90_13980: DNA polymerase III subunit epsilon [K02342; EC 2.7.7.7]
  CUJ90_07745: DNA polymerase III subunit gamma/tau [K02343; EC 2.7.7.7]
  CUJ90_14555: exodeoxyribonuclease VII large subunit [K03601; EC 3.1.11.6]
  CUJ90_24640: exodeoxyribonuclease VII small subunit [K03602; EC 3.1.11.6]
  CUJ90_12580: DNA helicase II [K03657; EC 5.6.2.4]
  CUJ90_13375: ATP-dependent DNA helicase [K03657; EC 5.6.2.4]
  CUJ90_04490: restriction endonuclease subunit M [K06223; EC 2.1.1.72]
  CUJ90_11280: restriction endonuclease subunit M [K06223; EC 2.1.1.72]
  recJ (CUJ90_06260): single-stranded-DNA-specific exonuclease [K07462; EC 3.1.-.-]
